KDO(2)-lipid A biosynthesis in Martinezella multihospitum

Class: Glycolipid biosynthesis. Proteins placed by automatic annotation (unreviewed entries).

Other members. Genes: acpP (GA0061103_3132, A0A1C3V2S4), GA0061103_6194 (A0A1C3WSU9)
